7-cyano-7-deazaguanine biosynthesis in Enterovibrio coralii

Class: Purine metabolism. Proteins placed by automatic annotation (unreviewed entries).

Member: 6-carboxytetrahydropterin synthase (EC 4.1.2.50). Genes: ATN88_03700 (A0A135I8P5)
  7,8-dihydroneopterin 3'-triphosphate + H2O = 6-carboxy-5,6,7,8-tetrahydropterin + triphosphate + acetaldehyde + 2 H(+) [RHEA:27966]
Member: 7-carboxy-7-deazaguanine synthase (EC 4.3.99.3). Genes: queE (ATN88_03705, A0A135I8H9)
  6-carboxy-5,6,7,8-tetrahydropterin + H(+) = 7-carboxy-7-carbaguanine + NH4(+) [RHEA:27974]
Member: 7-cyano-7-deazaguanine synthase (EC 6.3.4.20). Genes: queC (ATN88_11690, A0A135I396)
  7-carboxy-7-carbaguanine + NH4(+) + 2 ATP = 7-cyano-7-carbaguanine + 2 AMP + 2 diphosphate + 2 H(+) [RHEA:27982]
